A KEGG organism pathway
Organism: Chitinophaga sp. MD30 (Prokaryotes > Bacteria > Bacteroidota > Chitinophaga)
The steps and any description are KEGG's general ones. This genome's genes are matched to them by orthology.

## Reactions
- 1,2-Diacyl-sn-glycerol => Phosphatidate. ATP + 1,2-Diacyl-sn-glycerol <=> ADP + Phosphatidate (R02240, EC 2.7.1.107). Catalysed by diacylglycerol kinase (ATP): CK934_03050.
- Phosphatidylcholine => Choline phosphate + 1,2-Diacyl-sn-glycerol. Phosphatidylcholine + H2O <=> 1,2-Diacyl-sn-glycerol + Choline phosphate (R01312, EC 3.1.4.3). Catalysed by phospholipase C: CK934_24720.
- sn-Glycerol 3-phosphate <=> Glycerone phosphate. sn-Glycerol 3-phosphate + NAD+ <=> Glycerone phosphate + NADH + H+ (R00842, EC 1.1.1.94). Catalysed by glycerol-3-phosphate dehydrogenase (NAD(P)+): CK934_06120.
- 1-Acyl-sn-glycerol 3-phosphate => Phosphatidate. Phosphatidate + CoA <=> 1-Acyl-sn-glycerol 3-phosphate + Acyl-CoA (R02241, EC 2.3.1.51). Catalysed by 1-acyl-sn-glycerol-3-phosphate acyltransferase: CK934_16095, CK934_27295.
- sn-Glycerol 3-phosphate <=> Glycerone phosphate. sn-Glycerol 3-phosphate + NADP+ <=> Glycerone phosphate + NADPH + H+ (R00844, EC 1.1.1.94). Catalysed by glycerol-3-phosphate dehydrogenase (NAD(P)+): CK934_06120.
- sn-Glycerol 3-phosphate <=> Glycerone phosphate. sn-Glycerol 3-phosphate + FAD <=> Glycerone phosphate + FADH2 (R00848, EC 1.1.5.3). Catalysed by glycerol-3-phosphate dehydrogenase: CK934_09980.
- sn-Glycerol 3-phosphate => 1-Acyl-sn-glycerol 3-phosphate. Acyl phosphate + sn-Glycerol 3-phosphate <=> 1-Acyl-sn-glycerol 3-phosphate + Orthophosphate (R12241, EC 2.3.1.275). Catalysed by acyl phosphate:glycerol-3-phosphate acyltransferase: plsY (CK934_26845).
- Phosphatidylethanolamine => Ethanolamine phosphate + 1,2-Diacyl-sn-glycerol. Phosphatidylethanolamine + H2O <=> 1,2-Diacyl-sn-glycerol + Ethanolamine phosphate (R02052, EC 3.1.4.3). Catalysed by phospholipase C: CK934_24720.
- Phosphatidylglycerol => 1,2-Diacyl-sn-glycerol + 1,2-Diacyl-sn-glycerol. Phosphatidylglycerol + H2O <=> 1,2-Diacyl-sn-glycerol + sn-Glycerol 3-phosphate (R02027, EC 3.1.4.3). Catalysed by phospholipase C: CK934_24720.

## Compounds on the reference map, across all species
Acyl-CoA; L-Serine; Acetaldehyde; sn-Glycerol 3-phosphate; Glycerone phosphate; Choline; Phosphatidylcholine; Ethanolamine; CDP-diacylglycerol; CDP-choline; Phosphatidylglycerol; Ethanolamine phosphate; Phosphatidylethanolamine; Phosphatidate; CDP-glycerol; CDP-ethanolamine; Choline phosphate; sn-Glycerol 1-phosphate; 1,2-Diacyl-sn-glycerol; sn-Glycero-3-phosphocholine; 1-Acyl-sn-glycerol 3-phosphate; 1-Phosphatidyl-D-myo-inositol; N-Methylethanolamine phosphate; sn-Glycero-3-phosphoethanolamine; Phosphatidyl-N-methylethanolamine; Acetylcholine; Phosphatidylserine; Acylglycerone phosphate; 1-Acylglycerophosphoinositol; L-Serine-phosphoethanolamine; Phosphatidylglycerophosphate; 2-Acyl-sn-glycerol 3-phosphate; 1-Acyl-sn-glycero-3-phosphocholine; 2-Acyl-sn-glycero-3-phosphocholine; Phosphatidyl-N-dimethylethanolamine; 1-Acyl-sn-glycero-3-phosphoethanolamine; 3-(O-Geranylgeranyl)-sn-glycerol 1-phosphate; 2,3-Bis-(O-geranylgeranyl)-sn-glycerol 1-phosphate; 2-Acyl-sn-glycero-3-phosphoethanolamine; 2-Acyl-sn-glycero-3-phosphoserine; Aminoacyl-phosphatidylglycerol; Cardiolipin; Triethanolamine; Diethanolamine; Phosphodimethylethanolamine; CDP-2,3-bis-(O-geranylgeranyl)-sn-glycerol; 1-Acyl-sn-glycero-3-phosphoserine; 1-Acyl-sn-glycero-3-phosphoglycerol; Monolysocardiolipin; Diacylglycerylhomoserine; Diacylglyceryl-N,N,N-trimethylhomoserine; 2,3-Bis-(O-geranylgeranyl)-sn-glycero-1-phospho-L-serine; 2,3-Bis-(O-phytanyl)-sn-glycerol 1-phosphate; Heptaprenylglyceryl phosphate; Heptaprenylglycerol; Diacetylheptaprenylglycerol

The pathway described above: Glycerophospholipid metabolism - Chitinophaga sp. MD30
KEGG pathway chim00564
Class: Metabolism > Lipid metabolism

## Modules complete in this genome
- Phosphatidylethanolamine (PE) biosynthesis, PA => PS => PE (M00093)

## Related pathways
- Glycolysis / Gluconeogenesis; Glycine, serine and threonine metabolism; Glycerolipid metabolism; Inositol phosphate metabolism; Pyruvate metabolism
